A KEGG organism pathway
Organism: Streptomyces explomaris (Prokaryotes > Bacteria > Actinomycetota > Streptomyces)
The steps and any description are KEGG's general ones. This genome's genes are matched to them by orthology.
Only part of this genome's gene assignments is listed here.

[Reactions]
- Chorismate => Anthranilate. Chorismate + L-Glutamine <=> Anthranilate + Pyruvate + L-Glutamate (R00986, EC 4.1.3.27). Catalysed by anthranilate synthase component I: SLV14_005890.

This pathway is Phenazine biosynthesis - Streptomyces explomaris.
KEGG pathway sexp00405
Class: Metabolism > Biosynthesis of other secondary metabolites
